EMBL GEMs Celeribacter ethanolicus NH195: Threonine and Lysine Metabolism
Organism: Celeribacter ethanolicus NH195
13 reactions and 15 genes.
The model file names no subsystems; reactions are grouped by the subsystem or pathway that their identifiers have in BiGG, VMH, KEGG or MetaCyc, so a group may be only a fragment of its pathway.

1. Aspartate kinase, EC 2.7.2.4
   L-Aspartate + ATP <=> 4-Phospho-L-aspartate + ADP  (cytosol)
   Genes: WP_066710226.1

2. Aspartate-semialdehyde dehydrogenase, EC 1.2.1.11
   L-Aspartate 4-semialdehyde + NADP+ + Phosphate <=> 4-Phospho-L-aspartate + H+ + NADPH  (cytosol)
   Genes: WP_066707714.1

3. L-allo-threonine dehydrogenase, EC 1.1.1.381
   L-Allo-threonine + NADP+ <=> L-2-Amino-3-oxobutanoate + H+ + NADPH  (cytosol)
   Genes: WP_066710659.1

4. Homoserine dehydrogenase (NADPH), EC 1.1.1.3
   L-Homoserine + NADP+ <=> L-Aspartate 4-semialdehyde + H+ + NADPH  (cytosol)
   Genes: WP_066705706.1

5. Dihydrodipicolinate synthase
   L-Aspartate 4-semialdehyde + Pyruvate => 2,3-Dihydrodipicolinate + H+ + 2 H2O  (cytosol)
   Genes: WP_066705408.1 or WP_066707850.1

6. Dihydrodipicolinate reductase (NADPH), EC 1.3.1.26
   2,3-Dihydrodipicolinate + H+ + NADPH => NADP+ + 2,3,4,5-Tetrahydrodipicolinate  (cytosol)
   Genes: WP_066704566.1

7. Tetrahydrodipicolinate succinylase, EC 2.3.1.117
   H2O + Succinyl-CoA + 2,3,4,5-Tetrahydrodipicolinate => CoA + N-Succinyl-2-L-amino-6-oxoheptanedioate  (cytosol)
   Genes: WP_066707296.1

8. Succinyldiaminopimelate transaminase, EC 2.6.1.17
   2-Oxoglutarate + N-Succinyl-LL-2,6-diaminoheptanedioate <=> L-Glutamate + N-Succinyl-2-L-amino-6-oxoheptanedioate  (cytosol)
   Genes: WP_066704605.1 or WP_066710464.1

9. Homoserine kinase, EC 2.7.1.39
   ATP + L-Homoserine => ADP + H+ + O-Phospho-L-homoserine  (cytosol)

10. Threonine synthase, EC 4.2.3.1
   H2O + O-Phospho-L-homoserine => Phosphate + L-Threonine  (cytosol)
   Genes: WP_066710031.1 or WP_066710191.1

11. Succinyl-diaminopimelate desuccinylase, EC 3.5.1.18
   H2O + N-Succinyl-LL-2,6-diaminoheptanedioate => LL-2,6-Diaminoheptanedioate + Succinate  (cytosol)
   Genes: WP_066707313.1

12. Diaminopimelate epimerase, EC 5.1.1.7
   LL-2,6-Diaminoheptanedioate <=> Meso-2,6-Diaminoheptanedioate  (cytosol)
   Genes: WP_066703208.1

13. Diaminopimelate decarboxylase, EC 4.1.1.20
   Meso-2,6-Diaminoheptanedioate + H+ => CO2 + L-Lysine  (cytosol)
   Genes: WP_066702556.1

Genes: WP_066707714.1, WP_066710226.1, WP_066710659.1, WP_066702556.1, WP_066703208.1, WP_066704566.1, WP_066705408.1, WP_066707850.1, WP_066705706.1, WP_066707313.1, WP_066704605.1, WP_066710464.1, WP_066707296.1, WP_066710031.1, WP_066710191.1